Organism: Sordaria macrospora k-hell. Proteins placed by automatic annotation (unreviewed entries).

Sub-pathway: L-arginine from L-ornithine and carbamoyl phosphate
Step 3 of 3: argininosuccinate lyase (EC 4.3.2.1). Genes: SMAC_03590 (F7VVL8)
  2-(N(omega)-L-arginino)succinate = fumarate + L-arginine [RHEA:24020]

Sub-pathway: N(2)-acetyl-L-ornithine from L-glutamate
Step 1 of 4: amino-acid N-acetyltransferase (EC 2.3.1.1). Genes: SMAC_00870 (F7VNB3)
  L-glutamate + acetyl-CoA = N-acetyl-L-glutamate + CoA + H(+) [RHEA:24292]

Not placed at a step:
Other members. Genes: SMAC_01258 (F7VQA9), SMAC_05724 (F7VT24)

Pathway: L-arginine biosynthesis (amino-acid biosynthesis) in Sordaria macrospora k-hell.
